Pathway: Pyrimidine metabolism - Electrophorus electricus (electric eel)
KEGG pathway eee00240
Organism: Electrophorus electricus (electric eel) (Eukaryotes > Animals > Fishes > Gymnotiformes)
Projected from a reference pathway through KEGG orthologs, so not all of it need apply to this organism.
Class: Metabolism > Nucleotide metabolism

Pyrimidine degradation, uracil => beta-alanine, thymine => 3-aminoisobutanoate (module M00046, complete in this genome)
1) Uracil <=> 5,6-Dihydrouracil. 5,6-Dihydrouracil + NADP+ <=> Uracil + NADPH + H+ (R00978, EC 1.3.1.2). Catalysed by dihydropyrimidine dehydrogenase (NADP+): dpyda (113581184).
2) 5,6-Dihydrouracil <=> 3-Ureidopropionate. 5,6-Dihydrouracil + H2O <=> 3-Ureidopropionate (R02269, EC 3.5.2.2). Catalysed by dihydropyrimidinase: dpys (113577074).
3) 3-Ureidopropionate => beta-Alanine. 3-Ureidopropionate + H2O <=> beta-Alanine + CO2 + Ammonia (R00905, EC 3.5.1.6). Catalysed by beta-ureidopropionase: upb1 (113589476).
4) New starting compound: Thymine <=> (R)-5,6-Dihydrothymine. (R)-5,6-Dihydrothymine + NADP+ <=> Thymine + NADPH + H+ (R01415, EC 1.3.1.2). Catalysed by dihydropyrimidine dehydrogenase (NADP+): dpyda.
5) (R)-5,6-Dihydrothymine <=> (R)-3-Ureidoisobutyrate. (R)-5,6-Dihydrothymine + H2O <=> (R)-3-Ureidoisobutyrate (R03055, EC 3.5.2.2). Catalysed by dihydropyrimidinase: dpys.
6) (R)-3-Ureidoisobutyrate => (R)-3-Amino-2-methylpropanoate. (R)-3-Ureidoisobutyrate + H2O <=> (R)-3-Amino-2-methylpropanoate + CO2 + Ammonia (R04666, EC 3.5.1.6). Catalysed by beta-ureidopropionase: upb1.

Pyrimidine deoxyribonucleotide biosynthesis, UDP => dTTP (module M00938, complete in this genome)
1) UDP => dUDP. dUDP + Thioredoxin disulfide + H2O <=> Thioredoxin + UDP (R02018, EC 1.17.4.1). Catalysed by ribonucleoside-diphosphate reductase subunit M1: rrm1 (113573958); ribonucleoside-diphosphate reductase subunit M2: rrm2 (113570533), rrm2b (113575046).
2) dUDP <=> dUTP. ATP + dUDP <=> ADP + dUTP (R02331, EC 2.7.4.6). Catalysed by nucleoside-diphosphate kinase: nme6 (113572998), nme4 (113575200), nme7 (113579546), nme3 (113580224), 113581159; adenylate/nucleoside-diphosphate kinase: ak9 (113585127).
3) dUTP => dUMP. dUTP + H2O <=> dUMP + Diphosphate (R02100, EC 3.6.1.23). Catalysed by dUTP diphosphatase: dut (113577299).
4) dUMP => dTMP. dUMP + 5,10-Methylenetetrahydrofolate <=> Dihydrofolate + dTMP (R02101, EC 2.1.1.45). Catalysed by thymidylate synthase: tyms (113579309).
5) dTMP => dTDP. ATP + dTMP <=> ADP + dTDP (R02094, EC 2.7.4.9). Catalysed by dTMP kinase: dtymk (113575928).
6) dTDP <=> dTTP. ATP + dTDP <=> ADP + dTTP (R02093, EC 2.7.4.6). Catalysed by nucleoside-diphosphate kinase: nme6, nme4, nme7, nme3, 113581159; adenylate/nucleoside-diphosphate kinase: ak9.

Pyrimidine ribonucleotide biosynthesis, UMP => UDP/UTP,CDP/CTP (module M00052, complete in this genome)
1) UMP <=> UDP. ATP + UMP <=> ADP + UDP (R00158, EC 2.7.4.14). Catalysed by UMP-CMP kinase: cmpk1 (113570140); UMP-CMP kinase 2, mitochondrial: cmpk2 (113579135).
2) UDP <=> UTP. ATP + UDP <=> ADP + UTP (R00156, EC 2.7.4.6). Catalysed by nucleoside-diphosphate kinase: nme6, nme4, nme7, nme3, 113581159; adenylate/nucleoside-diphosphate kinase: ak9.
3) UTP => CTP. ATP + UTP + Ammonia <=> ADP + Orthophosphate + CTP (R00571, EC 6.3.4.2). Catalysed by CTP synthase: ctps1b (113572225), ctps1a (113577245). Alternatively: ATP + UTP + L-Glutamine + H2O <=> ADP + Orthophosphate + CTP + L-Glutamate (R00573, EC 6.3.4.2). Catalysed by CTP synthase: ctps1b, ctps1a.
4) CTP <=> CDP. ATP + CDP <=> ADP + CTP (R00570, EC 2.7.4.6). Catalysed by nucleoside-diphosphate kinase: nme6, nme4, nme7, nme3, 113581159; adenylate/nucleoside-diphosphate kinase: ak9.

Deoxyribonucleotide biosynthesis, ADP/GDP/CDP/UDP => dATP/dGTP/dCTP/dUTP (module M00053, complete in this genome)
1) ADP => dADP. dADP + Thioredoxin disulfide + H2O <=> Thioredoxin + ADP (R02017, EC 1.17.4.1). Catalysed by ribonucleoside-diphosphate reductase subunit M1: rrm1; ribonucleoside-diphosphate reductase subunit M2: rrm2, rrm2b.
2) dADP => dATP. ATP + dADP <=> ADP + dATP (R01137, EC 2.7.4.6). Catalysed by nucleoside-diphosphate kinase: nme6, nme4, nme7, nme3, 113581159; adenylate/nucleoside-diphosphate kinase: ak9.
3) New starting compound: GDP => dGDP. dGDP + Thioredoxin disulfide + H2O <=> GDP + Thioredoxin (R02019, EC 1.17.4.1). Catalysed by ribonucleoside-diphosphate reductase subunit M1: rrm1; ribonucleoside-diphosphate reductase subunit M2: rrm2, rrm2b.
4) dGDP => dGTP. ATP + dGDP <=> ADP + dGTP (R01857, EC 2.7.4.6). Catalysed by nucleoside-diphosphate kinase: nme6, nme4, nme7, nme3, 113581159; adenylate/nucleoside-diphosphate kinase: ak9.
5) New starting compound: CDP => dCDP. dCDP + Thioredoxin disulfide + H2O <=> Thioredoxin + CDP (R02024, EC 1.17.4.1). Catalysed by ribonucleoside-diphosphate reductase subunit M1: rrm1; ribonucleoside-diphosphate reductase subunit M2: rrm2, rrm2b.
6) dCDP <=> dCTP. ATP + dCDP <=> ADP + dCTP (R02326, EC 2.7.4.6). Catalysed by nucleoside-diphosphate kinase: nme6, nme4, nme7, nme3, 113581159; adenylate/nucleoside-diphosphate kinase: ak9.
7) New starting compound: UDP => dUDP. Reaction R02018 (rrm1, rrm2, rrm2b), as in step 1 of module M00938.
8) dUDP <=> dUTP. Reaction R02331 (nme6, nme4, nme7, nme3, 113581159, ak9), as in step 2 of module M00938.

De novo pyrimidine biosynthesis, glutamine (+ PRPP) => UMP (module M00051, partly present)
1) L-Glutamine => Carbamoyl phosphate. 2 ATP + L-Glutamine + HCO3- + H2O <=> 2 ADP + Orthophosphate + L-Glutamate + Carbamoyl phosphate (R00575, EC 6.3.5.5). Catalysed by carbamoyl-phosphate synthase / aspartate carbamoyltransferase / dihydroorotase: cad (113571203).
2) Carbamoyl phosphate => N-Carbamoyl-L-aspartate. Carbamoyl phosphate + L-Aspartate <=> Orthophosphate + N-Carbamoyl-L-aspartate (R01397, EC 2.1.3.2). Catalysed by carbamoyl-phosphate synthase / aspartate carbamoyltransferase / dihydroorotase: cad.
3) N-Carbamoyl-L-aspartate <=> (S)-Dihydroorotate. (S)-Dihydroorotate + H2O <=> N-Carbamoyl-L-aspartate (R01993, EC 3.5.2.3). Catalysed by carbamoyl-phosphate synthase / aspartate carbamoyltransferase / dihydroorotase: cad.
4) (S)-Dihydroorotate <=> Orotate. (S)-Dihydroorotate + Quinone <=> Orotate + Hydroquinone (R01868, EC 1.3.5.2). Catalysed by dihydroorotate dehydrogenase: dhodh (113578971).
5) Orotate + 5-Phospho-alpha-D-ribose 1-diphosphate <=> Orotidine 5'-phosphate. Orotidine 5'-phosphate + Diphosphate <=> Orotate + 5-Phospho-alpha-D-ribose 1-diphosphate (R01870, EC 2.4.2.10). Catalysed by uridine monophosphate synthetase: 113591169, 113591170.
6) Orotidine 5'-phosphate => UMP. Orotidine 5'-phosphate <=> UMP + CO2 (R00965, EC 4.1.1.23). Catalysed by uridine monophosphate synthetase: 113591169, 113591170.

Further reactions
- UMP => Uridine. UMP + H2O <=> Uridine + Orthophosphate (R00963, EC 3.1.3.5). Catalysed by 5'-nucleotidase: nt5c1bb (113573486), nt5m (113574287), nt5c1aa (113575057), nt5c2l1 (113575168), nt5c1ba (113576273), nt5c2b (113577172), nt5c1ab (113583319), nt5c2a (113585463), 113588523; 5'-nucleotidase: nt5e (113587401).
- Uridine => UMP. ATP + Uridine <=> ADP + UMP (R00964, EC 2.7.1.48). Catalysed by uridine kinase: uck2b (113570098), si:ch211-243j20.2 (113571448), uck2a (113581081), uckl1b (113583116), uck1 (113588022).
- Uracil <=> Pseudouridine 5'-phosphate. Uracil + D-Ribose 5-phosphate <=> Pseudouridine 5'-phosphate + H2O (R01055, EC 4.2.1.70). Catalysed by pseudouridylate synthase / pseudouridine kinase: zgc:136858 (113579750).
- Uridine => UMP. UTP + Uridine <=> UDP + UMP (R00967). Catalysed by uridine kinase: uck2b, si:ch211-243j20.2, uck2a, uckl1b, uck1.
- Uridine => UMP. GTP + Uridine <=> GDP + UMP (R00968, EC 2.7.1.48). Catalysed by uridine kinase: uck2b, si:ch211-243j20.2, uck2a, uckl1b, uck1.
- Uridine => UMP. ITP + Uridine <=> IDP + UMP (R00970). Catalysed by uridine kinase: uck2b, si:ch211-243j20.2, uck2a, uckl1b, uck1.
- Uridine <=> Uracil. Uridine + Orthophosphate <=> Uracil + alpha-D-Ribose 1-phosphate (R01876, EC 2.4.2.3). Catalysed by uridine phosphorylase: 113569356, 113570663, upp2 (113574654).
- Uridine => UMP. dGTP + Uridine <=> dGDP + UMP (R01880). Catalysed by uridine kinase: uck2b, si:ch211-243j20.2, uck2a, uckl1b, uck1.
- Uridine => UMP. dTTP + Uridine <=> dTDP + UMP (R02097). Catalysed by uridine kinase: uck2b, si:ch211-243j20.2, uck2a, uckl1b, uck1.
- Uridine => UMP. dCTP + Uridine <=> dCDP + UMP (R02327). Catalysed by uridine kinase: uck2b, si:ch211-243j20.2, uck2a, uckl1b, uck1.
- Uridine => UMP. dUTP + Uridine <=> dUDP + UMP (R02332). Catalysed by uridine kinase: uck2b, si:ch211-243j20.2, uck2a, uckl1b, uck1.
- UDP => UMP. UDP + H2O <=> UMP + Orthophosphate (R00155, EC 3.6.1.5, 3.6.1.6). Catalysed by apyrase: entpd8 (113575948), entpd1 (113577669), entpd3 (113581230); ectonucleoside triphosphate diphosphohydrolase 5/6: entpd6 (113582176), entpd5a (113587035), entpd5b (113590766); soluble calcium-activated nucleotidase 1: cant1a (113575230), cant1b (113589693); ectonucleoside triphosphate diphosphohydrolase 4: entpd4 (113578168).
- dUMP => dUDP. ATP + dUMP <=> ADP + dUDP (R02098, EC 2.7.4.9). Catalysed by dTMP kinase: dtymk.
- dUMP => Deoxyuridine. dUMP + H2O <=> Deoxyuridine + Orthophosphate (R02102, EC 3.1.3.5, 3.1.3.89). Catalysed by 5'-nucleotidase: nt5c1bb, nt5m, nt5c1aa, nt5c2l1, nt5c1ba, nt5c2b, nt5c1ab, nt5c2a, 113588523; 5'-deoxynucleotidase: hddc2 (113570382); 5'-nucleotidase: nt5e.
- Deoxyuridine => dUMP. ATP + Deoxyuridine <=> ADP + dUMP (R02099, EC 2.7.1.21). Catalysed by thymidine kinase: tk2 (113588450), tk1 (113589707).
- Deoxyuridine <=> Uracil. Deoxyuridine + Orthophosphate <=> Uracil + 2-Deoxy-D-ribose 1-phosphate (R02484, EC 2.4.2.3, 2.4.2.4). Catalysed by uridine phosphorylase: 113569356, 113570663, upp2; thymidine phosphorylase: tymp (113584422).
- dTMP => Thymidine. dTMP + H2O <=> Thymidine + Orthophosphate (R01569, EC 3.1.3.5, 3.1.3.89). Catalysed by 5'-nucleotidase: nt5c1bb, nt5m, nt5c1aa, nt5c2l1, nt5c1ba, nt5c2b, nt5c1ab, nt5c2a, 113588523; 5'-deoxynucleotidase: hddc2; 5'-nucleotidase: nt5e.
- Thymidine => dTMP. ATP + Thymidine <=> ADP + dTMP (R01567, EC 2.7.1.21). Catalysed by thymidine kinase: tk2, tk1.
- Thymidine <=> Thymine + 2-Deoxy-D-ribose 1-phosphate. Thymidine + Orthophosphate <=> Thymine + 2-Deoxy-D-ribose 1-phosphate (R01570, EC 2.4.2.4). Catalysed by thymidine phosphorylase: tymp.
- dTDP => dTMP. dTDP + H2O <=> dTMP + Orthophosphate (R02092, EC 3.6.1.5). Catalysed by apyrase: entpd8, entpd1, entpd3.
- dTTP => dTDP. dTTP + H2O <=> dTDP + Orthophosphate (R02095, EC 3.6.1.5). Catalysed by apyrase: entpd8, entpd1, entpd3.
- dTTP => dTMP. dTTP + H2O <=> dTMP + Diphosphate (R11323, EC 3.6.1.9, 3.6.1.-). Catalysed by ectonucleotide pyrophosphatase/phosphodiesterase family member 1/3: enpp1 (113571927), 113589069; putative bifunctional nucleoside triphosphate pyrophosphatase / methyltransferase: asmtl (113568051).
- UTP => UDP. UTP + H2O <=> UDP + Orthophosphate (R00159, EC 3.6.1.5). Catalysed by apyrase: entpd8, entpd1, entpd3.
- UTP => UMP. UTP + H2O <=> UMP + Diphosphate (R00662, EC 3.6.1.9, 3.6.1.-). Catalysed by ectonucleotide pyrophosphatase/phosphodiesterase family member 1/3: enpp1, 113589069; putative bifunctional nucleoside triphosphate pyrophosphatase / methyltransferase: asmtl.
- CTP => CMP. CTP + H2O <=> CMP + Diphosphate (R00515, EC 3.6.1.9, 3.6.1.-). Catalysed by ectonucleotide pyrophosphatase/phosphodiesterase family member 1/3: enpp1, 113589069; putative bifunctional nucleoside triphosphate pyrophosphatase / methyltransferase: asmtl.
- Cytidine => CMP. ATP + Cytidine <=> ADP + CMP (R00513, EC 2.7.1.48). Catalysed by uridine kinase: uck2b, si:ch211-243j20.2, uck2a, uckl1b, uck1.
- CMP => Cytidine. CMP + H2O <=> Cytidine + Orthophosphate (R00511, EC 3.1.3.5, 3.1.3.91). Catalysed by 5'-nucleotidase: nt5c1bb, nt5m, nt5c1aa, nt5c2l1, nt5c1ba, nt5c2b, nt5c1ab, nt5c2a, 113588523; 5'-nucleotidase: nt5e; 7-methylguanosine nucleotidase: nt5c3a (113581717), 113582909.
- Cytidine => CMP. UTP + Cytidine <=> UDP + CMP (R00516). Catalysed by uridine kinase: uck2b, si:ch211-243j20.2, uck2a, uckl1b, uck1.
- CMP <=> CDP. ATP + CMP <=> ADP + CDP (R00512, EC 2.7.4.14). Catalysed by UMP-CMP kinase: cmpk1; UMP-CMP kinase 2, mitochondrial: cmpk2.
- CDP => CMP. CDP + H2O <=> CMP + Orthophosphate (R00514, EC 3.6.1.5). Catalysed by apyrase: entpd8, entpd1, entpd3.
- dCTP => dCMP. dCTP + H2O <=> dCMP + Diphosphate (R01668, EC 3.6.1.12). Catalysed by dCTP diphosphatase: dctpp1 (113582232).
- dCMP => dUMP. dCMP + H2O <=> dUMP + Ammonia (R01663, EC 3.5.4.12). Catalysed by dCMP deaminase: dctd (113582274).
- dCMP => Deoxycytidine. dCMP + H2O <=> Deoxycytidine + Orthophosphate (R01664, EC 3.1.3.5, 3.1.3.89). Catalysed by 5'-nucleotidase: nt5c1bb, nt5m, nt5c1aa, nt5c2l1, nt5c1ba, nt5c2b, nt5c1ab, nt5c2a, 113588523; 5'-deoxynucleotidase: hddc2; 5'-nucleotidase: nt5e.
- Deoxycytidine => dCMP. ATP + Deoxycytidine <=> ADP + dCMP (R01666, EC 2.7.1.74). Catalysed by deoxycitidine/deoxyadenosine/deoxyguanosine kinase: zgc:110540 (113590818), dck (113591964).
- dCMP <=> dCDP. ATP + dCMP <=> ADP + dCDP (R01665, EC 2.7.4.14). Catalysed by UMP-CMP kinase: cmpk1; UMP-CMP kinase 2, mitochondrial: cmpk2.
- 2'-Deoxy-5-hydroxymethylcytidine-5'-diphosphate => 2'-Deoxy-5-hydroxymethylcytidine-5'-triphosphate. 2'-Deoxy-5-hydroxymethylcytidine-5'-diphosphate + ATP <=> 2'-Deoxy-5-hydroxymethylcytidine-5'-triphosphate + ADP (R00139, EC 2.7.4.6). Catalysed by nucleoside-diphosphate kinase: nme6, nme4, nme7, nme3, 113581159.
- Deoxycytidine => Deoxyuridine. Deoxycytidine + H2O <=> Deoxyuridine + Ammonia (R02485, EC 3.5.4.5). Catalysed by cytidine deaminase: cdaa (113570340), zgc:103586 (113579826), 113589983; cytidine deaminase: cdadc1 (113577483).
- Cytidine => CMP. GTP + Cytidine <=> GDP + CMP (R00517, EC 2.7.1.48). Catalysed by uridine kinase: uck2b, si:ch211-243j20.2, uck2a, uckl1b, uck1.
- Cytidine => CMP. dATP + Cytidine <=> dADP + CMP (R01548). Catalysed by uridine kinase: uck2b, si:ch211-243j20.2, uck2a, uckl1b, uck1.
- Cytidine => Uridine. Cytidine + H2O <=> Uridine + Ammonia (R01878, EC 3.5.4.5). Catalysed by cytidine deaminase: cdaa, zgc:103586, 113589983; cytidine deaminase: cdadc1.
- Cytidine => CMP. dGTP + Cytidine <=> dGDP + CMP (R02091). Catalysed by uridine kinase: uck2b, si:ch211-243j20.2, uck2a, uckl1b, uck1.
- Cytidine => CMP. dCTP + Cytidine <=> dCDP + CMP (R02371). Catalysed by uridine kinase: uck2b, si:ch211-243j20.2, uck2a, uckl1b, uck1.
- Cytidine => CMP. dUTP + Cytidine <=> dUDP + CMP (R02372). Catalysed by uridine kinase: uck2b, si:ch211-243j20.2, uck2a, uckl1b, uck1.
- CTP => CDP. CTP + H2O <=> CDP + Orthophosphate (R00569, EC 3.6.1.5). Catalysed by apyrase: entpd8, entpd1, entpd3.
- P1,P4-Bis(5'-uridyl) tetraphosphate => UTP. P1,P4-Bis(5'-uridyl) tetraphosphate + H2O <=> UTP + UMP (R00969, EC 3.6.1.17). Catalysed by bis(5'-nucleosidyl)-tetraphosphatase: nudt2 (113573439).
- Pseudouridine => Pseudouridine 5'-phosphate. ATP + Pseudouridine <=> ADP + Pseudouridine 5'-phosphate (R03315, EC 2.7.1.83). Catalysed by pseudouridylate synthase / pseudouridine kinase: zgc:136858.

Compounds on the reference map, across all species
UDP; DNA; RNA; CMP; CTP; L-Glutamine; UTP; Urea; beta-Alanine; UMP; Uracil; CDP; 5-Phospho-alpha-D-ribose 1-diphosphate; Carbamoyl phosphate; Thymine; Thymidine; 3-Oxopropanoate; dCMP; Orotate; Uridine; (S)-Dihydroorotate; dTDP; dTMP; dUMP; Cytosine; Malonate; 5,6-Dihydrouracil; N-Carbamoyl-L-aspartate; dCTP; dTTP; dUTP; Cytidine; Deoxyuridine; 2-Deoxy-D-ribose 1-phosphate; dCDP; Barbiturate; Deoxycytidine; 3',5'-Cyclic CMP; 3-Hydroxypropanoate; Orotidine 5'-phosphate; Pseudouridine 5'-phosphate; (R)-3-Amino-2-methylpropanoate; dUDP; 3'-UMP; Carbamate; Pseudouridine; Methylmalonate; 2',3'-Cyclic CMP; 2',3'-Cyclic UMP; 5-Methylcytosine; 3-Ureidopropionate; 5-Hydroxymethyldeoxycytidylate; 5-Methylbarbiturate; 3'-CMP; P1,P4-Bis(5'-uridyl) tetraphosphate; 2'-Deoxy-5-hydroxymethylcytidine-5'-diphosphate; 2'-Deoxy-5-hydroxymethylcytidine-5'-triphosphate; 3-Oxo-3-ureidopropanoate; (Z)-3-Ureidoacrylate peracid; (Z)-3-Peroxyaminoacrylate; Aminoacrylate; Ureidoacrylate; 3-Oxo-3-ureidoisobutyrate; (R)-5,6-Dihydrothymine; (R)-3-Ureidoisobutyrate; 3',5'-Cyclic UMP

Modules complete in this genome
- Pyrimidine degradation, uracil => beta-alanine, thymine => 3-aminoisobutanoate (M00046)
- Pyrimidine ribonucleotide biosynthesis, UMP => UDP/UTP,CDP/CTP (M00052)
- Deoxyribonucleotide biosynthesis, ADP/GDP/CDP/UDP => dATP/dGTP/dCTP/dUTP (M00053)
- Pyrimidine deoxyribonucleotide biosynthesis, UDP => dTTP (M00938)

Related pathways
- Pentose phosphate pathway; Arginine biosynthesis; Alanine, aspartate and glutamate metabolism; Valine, leucine and isoleucine degradation; beta-Alanine metabolism
